Organism: Zasmidium cellare ATCC 36951. Proteins placed by automatic annotation (unreviewed entries).

Sub-pathway: CDP-diacylglycerol from sn-glycerol 3-phosphate
Step 3 of 3: phosphatidate cytidylyltransferase (EC 2.7.7.41). Genes: M409DRAFT_60669 (A0A6A6C0B9)
  a 1,2-diacyl-sn-glycero-3-phosphate + CTP + H(+) = a CDP-1,2-diacyl-sn-glycerol + diphosphate [RHEA:16229]

Not placed at a step:
Other members. Genes: M409DRAFT_19636 (A0A6A6CTI2)

Pathway: CDP-diacylglycerol biosynthesis (phospholipid metabolism) in Zasmidium cellare ATCC 36951.
